Gluconeogenesis in Thryothorus ludovicianus

Class: Carbohydrate biosynthesis. Proteins placed by automatic annotation (unreviewed entries).

Member: phosphoenolpyruvate carboxykinase (GTP) (EC 4.1.1.32). Genes: Pck1 (THRLUD_R07421, A0A7K7YXN3)
  oxaloacetate + GTP = phosphoenolpyruvate + GDP + CO2 [RHEA:10388]
  L-seryl-[protein] + GTP = O-phospho-L-seryl-[protein] + GDP + H(+) [RHEA:64020]
Member: fructose-bisphosphatase (EC 3.1.3.11). Genes: Fbp2 (THRLUD_R03925, A0A7K7YBV6), Fbp1 (THRLUD_R03924, A0A7K7YCS7)
  beta-D-fructose 1,6-bisphosphate + H2O = beta-D-fructose 6-phosphate + phosphate [RHEA:11064]
Member: glucose-6-phosphatase (EC 3.1.3.9). Genes: G6pc2 (THRLUD_R10751, A0A7K7Y4F7), G6pc (THRLUD_R09131, A0A7K7Z0P8)
  D-glucose 6-phosphate + H2O = D-glucose + phosphate [RHEA:16689]
Member: triose-phosphate isomerase (EC 5.3.1.1); methylglyoxal synthase (EC 4.2.3.3). Genes: Tpi1 (THRLUD_R04617, A0A7K7YMM7)
  D-glyceraldehyde 3-phosphate = dihydroxyacetone phosphate [RHEA:18585]
  dihydroxyacetone phosphate = methylglyoxal + phosphate [RHEA:17937]
